Organism: Danio rerio

Inferred computationally, by protein orthology, from the curated human pathway; names of forms and residue numbers follow that pathway's proteins.

Steps, following the curated links (steps without a link are placed after those that make their inputs):

Reaction 1: PECR reduces 2E-phytenoyl-CoA to phytanoyl-CoA
Inputs: H+ + NADPH + 2E-phytenoyl-CoA
Outputs: NADP+ + Phytanoyl-CoA
Location: peroxisomal matrix
Catalysed by: PECR tetramer [peroxisomal membrane], trans-2-enoyl-CoA reductase (NADPH) activity (EC 1.3.1.38)
Where:
  PECR tetramer = complex of 4 PECR
Evidence (PubMed): 16546181, 20558530, 10811639
Next: step 2

Reaction 2: phytanoyl-CoA + 2-oxoglutarate + O2 => 2-hydroxyphytanoyl-CoA + succinate + CO2
Inputs: O2 + Phytanoyl-CoA + 2OG
Outputs: SUCCA + 3S2HPhy-CoA + CO2
Location: peroxisomal matrix
Catalysed by: PHYH:Fe++, phytanoyl-CoA dioxygenase activity (EC 1.14.11.18)
Where:
  2OG = 2-oxoglutarate(2-)
  SUCCA = succinate(2-)
  3S2HPhy-CoA = 2-hydroxyphytanoyl-CoA(4-)
  PHYH:Fe++ = complex of Fe2+, PHYH
Evidence (PubMed): 16186124, 11555634
Follows, from another pathway: isocitrate + NADP+ => 2-oxoglutarate + CO2 + NADPH + H+
Next: step 3

Reaction 3: 2-hydroxyphytanoyl-CoA => pristanal + formyl-CoA
Inputs: 3S2HPhy-CoA
Outputs: FOR-CoA + Pristanal
Location: peroxisomal matrix
Catalysed by: HACL1 tetramer, carbon-carbon lyase activity (EC 4.1)
Where:
  FOR-CoA = formyl-CoA(4-)
  HACL1 tetramer = complex of 4 HACL1 holoenzyme monomer
  HACL1 holoenzyme monomer = complex of TPP, HACL1, Mg2+
  TPP = thiamine(1+) diphosphate(3-)
Evidence (PubMed): 9166898, 10468558
Next: step 4

Reaction 4: ALDH3A2-2 oxidizes pristanal to pristanate
Inputs: Pristanal + NAD + H2O
Outputs: 2 H+ + pristanate + NADH
Location: peroxisomal matrix
Catalysed by: ALDH3A2-2 dimer [peroxisomal membrane], aldehyde dehydrogenase (NAD+) activity (EC 1.2.1.3)
Where:
  ALDH3A2-2 dimer = complex of 2 aldh3a2b(1-485)
Evidence (PubMed): 19965611, 17510064, 11306053, 9133646, 11341778

Reaction 5: PMP34-mediated exchange of cytosolic ATP for peroxisomal AMP
Inputs: AMP [peroxisomal matrix] + ATP [cytosol]
Outputs: AMP [cytosol] + ATP(4-) [peroxisomal matrix]
Catalysed by: slc25a17l [peroxisomal membrane], adenine nucleotide transmembrane transporter activity
Evidence (PubMed): 9874197, 16756494, 12445829

Participating genes (5): aldh3a2b, hacl1, pecr, phyh, slc25a17l

Pathway: Alpha-oxidation of phytanate
Reactome R-DRE-389599; GO: fatty acid alpha-oxidation (GO:0001561)

Part of: Peroxisomal lipid metabolism

Evidence (PubMed): 12633678, 4177872